# Protein modification > phosphorylation > AGC protein kinase superfamily > protein kinase (AGC-VIII)

Organism: Manihot esculenta
Source: MapMan bin assignment (MapMan store resource 540)

Genes assigned to this bin (22):
manes.11g159400, LOC110616832, manes.03g070900, LOC110615112, LOC110611034, manes.s003100, LOC110601952, LOC110613463, LOC110627503, LOC110631240, LOC110601307, LOC110603221, LOC110622268, LOC110630973, LOC110601895, LOC110610898, LOC110616882, LOC110618136, LOC110621174, LOC110631167, LOC110622615, LOC110626739

Identifier: 18.4.6.5
Parent bin: Protein modification > phosphorylation > AGC protein kinase superfamily
